A KEGG organism pathway
Organism: Silurus meridionalis (southern catfish) (Eukaryotes > Animals > Fishes > Siluriformes)
Projected from a reference pathway through KEGG orthologs, so not all of it need apply to this organism.

[Interactions and regulation (reference wiring, genes placed by orthology)]
  hgs binds tsg101b/tsg101a.
  ppiab/ppiaa binds tnpo3.
  tnpo3 binds cpsf6/124391485 [CPSF6_7].
  cpsf6/124391485 [CPSF6_7] binds tnpo3.
  tnpo3 binds ppiab/ppiaa.
  ran binds xpo1a/xpo1b.
  aff4 binds cdk9, ccnt2b/ccnt2a/ccnt1, ell/ell2 and mllt3/mllt1a/124394763 [MLLT1_3].
  cdk9 phosphorylates nelfa/nelfb/nelfcd and supt4h1/supt5h.

[Genes]
  furina (124391538): furin (paired basic amino acid cleaving enzyme) a [K01349; EC 3.4.21.75]
  furinb (124392804): LOW QUALITY PROTEIN: furin (paired basic amino acid cleaving enzyme) b [K01349; EC 3.4.21.75]
  cdk9 (124398435): cyclin-dependent kinase 9 [K02211; EC 2.7.11.22, 2.7.11.23]
  ppiab (124393838): peptidylprolyl isomerase Ab (cyclophilin A) [K03767; EC 5.2.1.8]
  ppiaa (124400406): peptidyl-prolyl cis-trans isomerase A [K03767; EC 5.2.1.8]
  124383914: C-C chemokine receptor type 5-like [K04180]
  124384001: C-C chemokine receptor type 5-like [K04180]
  124384002: C-C chemokine receptor type 5-like [K04180]
  124384003: C-C chemokine receptor type 5-like [K04180]
  124384004: C-C chemokine receptor type 4-like [K04180]
  124384006: C-C chemokine receptor type 4-like [K04180]
  124384007: C-C chemokine receptor type 5-like [K04180]
  124384008: C-C chemokine receptor type 2-like [K04180]
  cxcr4b (124383392): C-X-C chemokine receptor type 4b [K04189]
  cxcr4a (124383918): C-X-C chemokine receptor type 4a [K04189]
  crebbpa (124379693): LOW QUALITY PROTEIN: CREB-binding protein [K04498; EC 2.3.1.48]
  ep300b (124382004): LOW QUALITY PROTEIN: histone acetyltransferase p300 [K04498; EC 2.3.1.48]
  ep300a (124389343): histone acetyltransferase p300 isoform X1 [K04498; EC 2.3.1.48]
  crebbpb (124396686): CREB binding protein b isoform X1 [K04498; EC 2.3.1.48]
  kat2b (124382071): histone acetyltransferase KAT2B isoform X1 [K06062; EC 2.3.1.48]
  kat2a (124397281): histone acetyltransferase KAT2A [K06062; EC 2.3.1.48]
  cd4-1 (124385209): T-cell surface glycoprotein CD4 [K06454]
  ran (124386578): GTP-binding nuclear protein Ran [K07936]
  pin1 (124377956): peptidyl-prolyl cis-trans isomerase NIMA-interacting 1 [K09578; EC 5.2.1.8]
  map1b (124378974): microtubule-associated protein 1B isoform X1 [K10429]
  map1aa (124379957): microtubule-associated protein 1A isoform X1 [K10429]
  map1ab (124385879): microtubule-associated protein 1A isoform X1 [K10429]
  map1sb (124387310): microtubule-associated protein 1B [K10429]
  map1sa (124391140): microtubule-associated protein 1B [K10429]
  124398159: SWI/SNF-related matrix-associated actin-dependent regulator of chromatin subfamily B member 1-A isoform X1 [K11648]
  ranbp2 (124382873): E3 SUMO-protein ligase RanBP2 isoform X1 [K12172; EC 2.3.2.-]
  hgs (124376162): hepatocyte growth factor-regulated tyrosine kinase substrate isoform X1 [K12182]
  tsg101b (124380147): tumor susceptibility gene 101 protein [K12183]
  tsg101a (124392224): tumor susceptibility 101a [K12183]
  124393121: charged multivesicular body protein 4b [K12194]
  124399658: charged multivesicular body protein 4c-like [K12194]
  chmp6b (124389227): charged multivesicular body protein 6 [K12195]
  chmp6a (124396873): charged multivesicular body protein 6 [K12195]
  vps4a (124386512): vacuolar protein sorting-associated protein 4A [K12196]
  vps4b (124387206): vacuolar protein sorting-associated protein 4B isoform X1 [K12196]
  124391743: vacuolar protein sorting-associated protein 4B-like [K12196]
  pdcd6ip (124376147): programmed cell death 6-interacting protein isoform X1 [K12200]
  xpo1a (124378170): exportin-1 [K14290]
  xpo1b (124389875): exportin-1 isoform X1 [K14290]
  nup153 (124376045): nuclear pore complex protein Nup153 [K14296]
  124391485: cleavage and polyadenylation specificity factor subunit 6/7 [K14398]
  cpsf6 (124400858): cleavage and polyadenylation specificity factor subunit 6/7 [K14398]
  124377954: interferon-induced GTP-binding protein Mx2-like [K14754]
  mxg (124378023): myxovirus (influenza virus) resistance G [K14754]
  supt4h1 (124379146): transcription elongation factor SPT4 [K15171]
  supt5h (124394467): transcription elongation factor SPT5 [K15172]
  nelfa (124387019): negative elongation factor A [K15179]
  nelfb (124381028): negative elongation factor B [K15180]
  nelfcd (124388366): negative elongation factor C/D [K15181]
  ell (124391360): LOW QUALITY PROTEIN: RNA polymerase II elongation factor ELL [K15183]
  ell2 (124397951): LOW QUALITY PROTEIN: RNA polymerase II elongation factor ELL2 [K15183]
  aff4 (124397789): AF4/FMR2 family member 4 [K15185]
  mllt3 (124388136): YEATS domain-containing protein 1/3 [K15187]
  124394763: YEATS domain-containing protein 1/3 [K15187]
  mllt1a (124400337): YEATS domain-containing protein 1/3 [K15187]
  ccnt2b (124379868): cyclin T [K15188]
  ccnt2a (124382640): cyclin T [K15188]
  ccnt1 (124398980): cyclin T [K15188]
  tnpo3 (124401123): transportin-3 [K15436]
  bicd1a (124396194): protein bicaudal D homolog 1 isoform X1 [K18739]
  bicd2a (124399614): protein bicaudal D homolog 2 isoform X1 [K18739]
  zgc:162200 (124400010): protein bicaudal D homolog 2 [K18739]
  124401819: protein bicaudal D homolog 1-like isoform X1 [K18739]
  bicd2b (124402446): protein bicaudal D homolog 2 isoform X1 [K18739]
  124387148: deoxynucleoside triphosphate triphosphohydrolase SAMHD1-like isoform X1 [K22544; EC 3.1.5.-]
  samhd1a (124398641): deoxynucleoside triphosphate triphosphohydrolase SAMHD1 isoform X1 [K22544; EC 3.1.5.-]
  psip1a (124376326): PC4 and SFRS1-interacting protein [K25057]
  serinc5 (124380431): LOW QUALITY PROTEIN: serine incorporator 5 [K25655]
  serinc3 (124402321): serine incorporator 3 [K25661]
  fez1 (124393860): fasciculation and elongation protein zeta-1 isoform X1 [K25663]
  mdfic (124401769): MyoD family inhibitor domain-containing protein [K27688]

This pathway is Viral life cycle - HIV-1 - Silurus meridionalis (southern catfish).
KEGG pathway smeo03250
Class: Genetic Information Processing > Information processing in viruses
